Organism: Cardamine hirsuta
Source: MapMan bin assignment (PLAZA 5.0)

Genes assigned to this bin (3):
- CARHR071940
- CARHR017700
- CARHR017710

MapMan bin: Protein homeostasis > ubiquitin-proteasome system > ubiquitin-fold protein conjugation > ubiquitin conjugation (ubiquitylation) > ubiquitin-ligase E3 activities > RING-domain E3 ligase activities > E3 ubiquitin ligase (DA2)
Identifier: 19.2.2.1.4.3.6
Parent bin: Protein homeostasis > ubiquitin-proteasome system > ubiquitin-fold protein conjugation > ubiquitin conjugation (ubiquitylation) > ubiquitin-ligase E3 activities > RING-domain E3 ligase activities
